Malonyl-CoA biosynthesis in Billgrantia tianxiuensis

Class: Lipid metabolism. Proteins placed by automatic annotation (unreviewed entries).

Sub-pathway: malonyl-CoA from acetyl-CoA
Step 1 of 1: acetyl-CoA carboxytransferase (EC 2.1.3.15). Genes: accA (EKK97_03080, A0A6I6SK90)
  N(6)-carboxybiotinyl-L-lysyl-[protein] + acetyl-CoA = N(6)-biotinyl-L-lysyl-[protein] + malonyl-CoA [RHEA:54728]
